One subsystem of EMBL GEMs Bifidobacterium cuniculi LMG 10738, a genome-scale metabolic model of Bifidobacterium cuniculi LMG 10738: 29 reactions and 9 genes.
The model file names no subsystems; reactions are grouped by the subsystem or pathway that their identifiers have in BiGG, VMH, KEGG or MetaCyc, so a group may be only a fragment of its pathway.

reaction | equation | compartment | EC | gene rule | PMID
Calcium / sodium antiporter (1:1) | Calcium [cytosol] + Sodium [periplasm] <-> Sodium [cytosol] + Calcium [periplasm] | several | - | - | -
Chloride transport out via proton antiport (2:1) (periplasm) | H+ [cytosol] + 2 Chloride [periplasm] -> 2 Chloride [cytosol] + H+ [periplasm] | several | - | WP_081895451.1 | -
Fe-enterobactin transport via ABC system (periplasm) | ATP [cytosol] + H2O [cytosol] + Fe-enterobactin [periplasm] -> ADP [cytosol] + Fe-enterobactin [cytosol] + H+ [cytosol] + Phosphate [cytosol] | several | 3.6.3.34 | - | -
Fe-enterobactin reduction (Fe(III)-unloading) | 2 Fe-enterobactin + Reduced FMN -> 2 Enterochelin + 2 Fe2+ + FMN + 2 H+ | cytosol | - | - | -
Iron (Fe+2) transport out via proton antiport (periplasm) | Fe2+ [cytosol] + H+ [periplasm] -> H+ [cytosol] + Fe2+ [periplasm] | several | - | - | -
Iron (II) transport via ABC system (periplasm) | ATP [cytosol] + H2O [cytosol] + Fe2+ [periplasm] -> ADP [cytosol] + Fe2+ [cytosol] + H+ [cytosol] + Phosphate [cytosol] | several | - | WP_033518006.1 | -
Iron (II) transport in via proton symport (periplasm) | Fe2+ [periplasm] + H+ [periplasm] -> Fe2+ [cytosol] + H+ [cytosol] | several | - | WP_081895683.1 | -
Ferroxidase | 4 Fe2+ + 4 H+ + O2 -> 4 Fe3+ + 2 H2O | periplasm | 1.16.3.1 | - | -
Enterochelin transport (secretion periplasm) | Enterochelin [periplasm] + H+ [periplasm] -> H+ [cytosol] + Enterochelin [extracellular space] | several | - | WP_033514959.1 | -
Hydrogen sulfide oxidation | Hydrogen sulfide + 2 O2 -> 2 H+ + Sulfate | cytosol | - | - | -
Potassium transport in via proton symport (periplasm) | H+ [periplasm] + Potassium [periplasm] -> H+ [cytosol] + Potassium [cytosol] | several | - | WP_033516151.1 | -
Magnesium (Mg+2) ABC transporter (ubtake, periplasm) | ATP [cytosol] + H2O [cytosol] + Magnesium [periplasm] -> ADP [cytosol] + H+ [cytosol] + Magnesium [cytosol] + Phosphate [cytosol] | several | 3.6.3.2 | WP_033516899.1 | -
Manganese (Mn+2) transport out via proton antiport (periplasm) | Mn2+ [cytosol] + H+ [periplasm] -> H+ [cytosol] + Mn2+ [periplasm] | several | - | WP_033514777.1 | -
Sodium proton antiporter (H:NA is 2) (periplasm) | Sodium [cytosol] + 2 H+ [periplasm] -> 2 H+ [cytosol] + Sodium [periplasm] | several | - | WP_033517194.1 | -
Ammonia reversible transport (periplasm) | Ammonium [periplasm] <-> Ammonium [cytosol] | several | - | none (spontaneous) | -
O2 transport via diffusion (periplasm) | O2 [periplasm] <-> O2 [cytosol] | several | - | none (spontaneous) | -
Phosphate reversible transport via symport (periplasm) | H+ [periplasm] + Phosphate [periplasm] <-> H+ [cytosol] + Phosphate [cytosol] | several | - | - | -
Salmochelin S4 Fe III transport via ABC system periplasm | ATP [cytosol] + H2O [cytosol] + Salmochelin-S4-Fe-III [periplasm] -> ADP [cytosol] + H+ [cytosol] + Phosphate [cytosol] + Salmochelin-S4-Fe-III [cytosol] | several | - | - | -
Salmochelin S4 Fe III reduction Fe III unloading | Reduced FMN + 2 Salmochelin-S4-Fe-III -> 2 Fe2+ + FMN + 2 H+ + 2 Salmochelin-S4 | cytosol | - | - | -
Salmochelin S4 transport secretion periplasm | H+ [periplasm] + Salmochelin-S4 [periplasm] -> H+ [cytosol] + Salmochelin-S4 [extracellular space] | several | - | - | -
Cadmium (Cd+2) transport out via proton antiport (periplasm) | Cadmium [cytosol] + H+ [periplasm] -> H+ [cytosol] + Cadmium [periplasm] | several | - | WP_033514777.1 | -
Cadmium (+2) transport in via permease (no H+) | Cadmium [periplasm] -> Cadmium [cytosol] | several | - | - | -
Cobalt (Co+2) ABC transporter (periplasm) | ATP [cytosol] + Co2+ [cytosol] + H2O [cytosol] -> ADP [cytosol] + H+ [cytosol] + Phosphate [cytosol] + Co2+ [periplasm] | several | - | WP_033517137.1 | -
Cobalt transport in via permease (no H+) | Co2+ [periplasm] -> Co2+ [cytosol] | several | - | - | -
Cobalt (Co+2) transport out via proton antiport (periplasm) | Co2+ [cytosol] + H+ [periplasm] -> H+ [cytosol] + Co2+ [periplasm] | several | - | WP_033514777.1 | -
Nickle (Ni+2) transport out via proton antiport (periplasm) | Nickel [cytosol] + H+ [periplasm] -> H+ [cytosol] + Nickel [periplasm] | several | - | WP_033514777.1 | -
Nickel (+2) transport in via permease (no H+) | Nickel [periplasm] -> Nickel [cytosol] | several | - | - | -
Zinc (Zn+2) transport out via proton antiport (periplasm) | Zinc [cytosol] + H+ [periplasm] -> H+ [cytosol] + Zinc [periplasm] | several | - | WP_033514777.1 | -
Zinc transport in via permease (no H+) | Zinc [periplasm] -> Zinc [cytosol] | several | - | - | -

Subsystem: Inorganic Ion Transport and Metabolism